mmsyn_V5_bmb_sw_exnh3_04 (SystemsBioinformatics/ecmtool), a genome-scale metabolic model of synthetic bacterium JCVI-Syn3A: subsystems with one or two reactions
The model file names no subsystems; reactions are grouped by the subsystem or pathway that their identifiers have in BiGG, VMH, KEGG or MetaCyc, so a group may be only a fragment of its pathway.

Pyruvate metabolism
1. Phosphotransacetylase (PTAr), EC 2.3.1.8
   Acetyl-CoA + Phosphate => Acetyl phosphate + CoA  (cytosol)
   Genes: MMSYN1_0229
2. Acetate kinase (ACKr), EC 2.7.2.1, 2.7.2.15
   Acetyl phosphate + ADP => Acetate + ATP  (cytosol)
   Genes: MMSYN1_0230

Histidine metabolism
1. Phosphoribosylpyrophosphate synthetase (PRPPS), EC 2.7.6.1
   ATP + D-ribose 5-phosphate => AMP + H+ + 5-Phospho-alpha-D-ribose 1-diphosphate  (cytosol)
   Genes: MMSYN1_0831

Oxidative Phosphorylation
1. Thioredoxin reductase (NADPH) (TRDR), EC 1.6.4.5, 1.8.1.9
   H+ + NADPH + Oxidized thioredoxin => NADP+ + Reduced thioredoxin  (cytosol)
   Genes: MMSYN1_0819 and MMSYN1_0065
2. Calcium transport via ABC system (CA2abc), EC 3.6.3, 3.6.3.8
   ATP [cytosol] + Calcium [extracellular space] + H2O [cytosol] => ADP [cytosol] + Calcium [cytosol] + H+ [cytosol] + Phosphate [cytosol]
   Genes: MMSYN1_0879

Anaplerotic Reactions
1. Inorganic diphosphatase (PPA), EC 3.6.1.1
   H2O + Diphosphate => H+ + 2 Phosphate  (cytosol)
   Genes: MMSYN1_0344

Purine metabolism
1. Deoxyadenosine kinase (DADNK), EC 2.7.1.145, 2.7.1.74, 2.7.1.76
   ATP + Deoxyadenosine => ADP + DAMP + H+  (cytosol)
   Genes: MMSYN1_0330 or MMSYN1_0382

Pyrimidine metabolism
1. Pyruvate kinase(5) (PYK5), EC 2.7.1.40
   DADP + H+ + Phosphoenolpyruvate => DATP + Pyruvate  (cytosol)
   Genes: MMSYN1_0221
2. DCMP deaminase (DCMPDA), EC 3.5.4.12
   DCMP + H2O => DUMP + NH3  (cytosol)
   Genes: MMSYN1_0515

Purine and Pyrimidine Biosynthesis
1. CTP synthase (glutamine) (CTPS2), EC 6.3.4.2
   ATP + L-Glutamine + H2O + UTP => ADP + CTP + L-Glutamate + 2 H+ + Phosphate  (cytosol)
   Genes: MMSYN1_0129

Vitamins and Cofactor Biosynthesis
1. Acyl Carrier Protein Synthase (ACPS), EC 3, 3.6.1.-
   apoprotein (acyl carrier protein) + CoA => Acyl carrier protein + H+ + Adenosine 3',5'-bisphosphate  (cytosol)
   Genes: MMSYN1_0513 and MMSYN1_0621

Cysteine Metabolism
1. 3',5'-bisphosphate nucleotidase (BPNT), EC 3.1.3.7, 3.1.3.97
   H2O + Adenosine 3',5'-bisphosphate => AMP + Phosphate  (cytosol)
   Genes: MMSYN1_0139

Cell Wall/Membrane/Envelope Metabolism
1. 1-acylglycerol-3-phosphate O-acyltransferase (AGPAT)
   1-acyl-glycerol 3-phosphate + ACP-R => Acyl carrier protein + phosphatidic acid  (cytosol)
   Genes: MMSYN1_0512

Galactose metabolism
1. GALU
   D-Glucose 1-phosphate + H+ + UTP => Diphosphate + UDP-glucose  (cytosol)
   Genes: MMSYN1_0115

Cell Envelope Biosynthesis
1. UDPgalactopyranose mutase (UDPGALM), EC 5.4.99.9
   UDP-galactose => UDP-galactofuranose  (cytosol)
   Genes: MMSYN1_0814

Glutamate metabolism
1. Glutamyl-tRNA(Gln) amidotransferase (GLNTRAT), EC 6.3.5.7
   ATP + L-Glutamine + L-glutamyl-tRNA(Gln) + H2O => ADP + L-Glutaminyl-tRNA(Gln) + L-Glutamate + H+ + Phosphate  (cytosol)
   Genes: MMSYN1_0687 and MMSYN1_0688 and MMSYN1_0689

tRNA Metabolism
1. Glutamyl-tRNA synthetase (Gln) (GLUTRS_Gln), EC 6.1.1.24
   ATP + L-Glutamate + TRNA(Gln) => AMP + L-glutamyl-tRNA(Gln) + Diphosphate  (cytosol)
   Genes: MMSYN1_0126

Folate Metabolism
1. Methylenetetrahydrofolate dehydrogenase (NADP) (MTHFD), EC 1.5.1.5
   5,10-methylenetetrahydrofolate tri-L-glutamate + NADP+ => 5,10-methenyltetrahydrofolate tri-L-glutamate + NADPH  (cytosol)
   Genes: MMSYN1_0684
2. 5 formethyltetrahydrofolate cyclo ligase (FTHFCL), EC 6.3.3.2
   5-formyltetrahydrofolate tri-L-glutamate + ATP => ADP + 5,10-methenyltetrahydrofolate tri-L-glutamate + Phosphate  (cytosol)
   Genes: MMSYN1_0443

Glycine, serine, alanine, and threonine metabolism
1. GHMT2
   H2O + 5,10-methenyltetrahydrofolate tri-L-glutamate => 5-formyltetrahydrofolate tri-L-glutamate + H+  (cytosol)
   Genes: MMSYN1_0799